Predicted complex ACSL6-B3GALT4
Organism: Homo sapiens
Complex Portal accession: CPX-25419

Components:
1. B3GALT4 (Beta-1,3-galactosyltransferase 4, UniProt O96024)
2. ACSL6 (Long-chain-fatty-acid--CoA ligase 6, UniProt Q9UKU0)

hu.MAP: huMAP3_06793.1
Evidence: machine learning method evidence used in automatic assertion (ECO:0008004)